# Carbon fixation pathways in prokaryotes - Micromonospora aurantiaca
KEGG pathway mau00720
Organism: Micromonospora aurantiaca (Prokaryotes > Bacteria > Actinomycetota > Micromonospora)
Projected from a reference pathway through KEGG orthologs, so not all of it need apply to this organism.
Class: Metabolism > Energy metabolism

Phosphate acetyltransferase-acetate kinase pathway, acetyl-CoA => acetate (module M00579, complete in this genome)
1. Acetyl-CoA <=> Acetyl phosphate. Acetyl-CoA + Orthophosphate <=> CoA + Acetyl phosphate (R00230, EC 2.3.1.8). Catalysed by phosphate acetyltransferase: Micau_5226.
2. Acetyl phosphate <=> Acetate. ATP + Acetate <=> ADP + Acetyl phosphate (R00315, EC 2.7.2.1). Catalysed by acetate kinase: Micau_5227.

Reductive citrate cycle (Arnon-Buchanan cycle) (module M00173, partly present)
1. Acetyl-CoA => Pyruvate. 2 Reduced ferredoxin + Acetyl-CoA + CO2 + 2 H+ <=> 2 Oxidized ferredoxin + Pyruvate + CoA (R01196, EC 1.2.7.11). Catalysed by 2-oxoglutarate/2-oxoacid ferredoxin oxidoreductase subunit alpha: Micau_0652; 2-oxoglutarate/2-oxoacid ferredoxin oxidoreductase subunit beta: Micau_0651.
2. Pyruvate => Phosphoenolpyruvate. ATP + Pyruvate + Orthophosphate <=> AMP + Phosphoenolpyruvate + Diphosphate (R00206, EC 2.7.9.1). Catalysed by pyruvate, orthophosphate dikinase: Micau_2391, Micau_4812.
3. Phosphoenolpyruvate => Oxaloacetate. Orthophosphate + Oxaloacetate <=> H2O + Phosphoenolpyruvate + CO2 (R00345, EC 4.1.1.31). Catalysed by phosphoenolpyruvate carboxylase: Micau_0880.
4. Oxaloacetate => (S)-Malate. (S)-Malate + NAD+ <=> Oxaloacetate + NADH + H+ (R00342, EC 1.1.1.37). Catalysed by malate dehydrogenase: Micau_5383.
5. (S)-Malate <=> Fumarate. (S)-Malate <=> Fumarate + H2O (R01082, EC 4.2.1.2). Catalysed by fumarate hydratase, class I: Micau_5816; fumarate hydratase, class II: Micau_5814.
6. Fumarate <=> Succinate. Quinone + Succinate <=> Hydroquinone + Fumarate (R02164, EC 1.3.5.1). Catalysed by succinate dehydrogenase flavoprotein subunit: Micau_5334, Micau_2153; succinate dehydrogenase iron-sulfur subunit: Micau_5335, Micau_2152; succinate dehydrogenase cytochrome b subunit: Micau_2154.
7. Succinate => Succinyl-CoA. ATP + Succinate + CoA <=> ADP + Orthophosphate + Succinyl-CoA (R00405, EC 6.2.1.5). Catalysed by succinyl-CoA synthetase alpha subunit: Micau_5397; succinyl-CoA synthetase beta subunit: Micau_5398.
8. Succinyl-CoA => 2-Oxoglutarate. 2 Reduced ferredoxin + Succinyl-CoA + CO2 + 2 H+ <=> 2 Oxidized ferredoxin + 2-Oxoglutarate + CoA (R01197, EC 1.2.7.11, 1.2.7.3). Catalysed by 2-oxoglutarate/2-oxoacid ferredoxin oxidoreductase subunit alpha: Micau_0652; 2-oxoglutarate/2-oxoacid ferredoxin oxidoreductase subunit beta: Micau_0651.
9. 2-Oxoglutarate => Isocitrate. Isocitrate + NADP+ <=> 2-Oxoglutarate + CO2 + NADPH + H+ (R00267, EC 1.1.1.42). Catalysed by isocitrate dehydrogenase: Micau_5381.
10. Isocitrate => cis-Aconitate. Isocitrate <=> cis-Aconitate + H2O (R01900, EC 4.2.1.3). Catalysed by aconitate hydratase: Micau_4271.
11. cis-Aconitate => Citrate. Citrate <=> cis-Aconitate + H2O (R01325, EC 4.2.1.3). Catalysed by aconitate hydratase: Micau_4271.
12. Citrate => (3S)-Citryl-CoA. Reaction R01322. No gene is listed for this step.
13. (3S)-Citryl-CoA => Oxaloacetate + Acetyl-CoA. Reaction R00354. No gene is listed for this step.

Further reactions
* Acetyl-CoA => Malonyl-CoA. ATP + Acetyl-CoA + HCO3- <=> ADP + Orthophosphate + Malonyl-CoA (R00742, EC 6.4.1.2). Catalysed by acetyl-CoA carboxylase, biotin carboxylase subunit: Micau_0075, Micau_3499; acetyl-CoA carboxylase biotin carboxyl carrier protein: Micau_3500, Micau_5252.
* (S)-Methylmalonyl-CoA => (R)-Methylmalonyl-CoA. (R)-Methylmalonyl-CoA <=> (S)-Methylmalonyl-CoA (R02765, EC 5.1.99.1). Catalysed by methylmalonyl-CoA/ethylmalonyl-CoA epimerase: Micau_5100.
* (R)-Methylmalonyl-CoA <=> Succinyl-CoA (R00833, EC 5.4.99.2). Catalysed by methylmalonyl-CoA mutase, N-terminal domain: Micau_0810.
* Acetoacetyl-CoA => Acetyl-CoA. 2 Acetyl-CoA <=> CoA + Acetoacetyl-CoA (R00238, EC 2.3.1.9). Catalysed by acetyl-CoA C-acetyltransferase: Micau_2141, Micau_0206, Micau_3776, Micau_0914, Micau_5099.
* 10-Formyltetrahydrofolate => 5,10-Methenyltetrahydrofolate. 5,10-Methenyltetrahydrofolate + H2O <=> 10-Formyltetrahydrofolate + H+ (R01655, EC 3.5.4.9). Catalysed by methylenetetrahydrofolate dehydrogenase (NADP+) / methenyltetrahydrofolate cyclohydrolase: Micau_3201, Micau_5384.
* 5,10-Methenyltetrahydrofolate => 5,10-Methylenetetrahydrofolate. 5,10-Methylenetetrahydrofolate + NADP+ <=> 5,10-Methenyltetrahydrofolate + NADPH (R01220, EC 1.5.1.5). Catalysed by methylenetetrahydrofolate dehydrogenase (NADP+) / methenyltetrahydrofolate cyclohydrolase: Micau_3201, Micau_5384.
* 5,10-Methylenetetrahydrofolate => 5-Methyltetrahydrofolate. 5-Methyltetrahydrofolate + NAD+ <=> 5,10-Methylenetetrahydrofolate + NADH + H+ (R07168, EC 1.5.1.54). Catalysed by methylenetetrahydrofolate reductase (NADH): Micau_4505.
* Acetate => Acetyl-CoA. ATP + Acetate + CoA <=> AMP + Diphosphate + Acetyl-CoA (R00235, EC 6.2.1.1). Catalysed by acetyl-CoA synthetase: Micau_0428.

Modules complete in this genome
* Phosphate acetyltransferase-acetate kinase pathway, acetyl-CoA => acetate (M00579)
